Organism: Grantiella picta. Proteins placed by automatic annotation (unreviewed entries).

Sub-pathway: dimethylallyl diphosphate from isopentenyl diphosphate
Step 1 of 1: isopentenyl-diphosphate Delta-isomerase (EC 5.3.3.2). Genes: Idi1 (GRAPIC_R02262, A0A7K6F1N9)
  isopentenyl diphosphate = dimethylallyl diphosphate [RHEA:23284]

Pathway: dimethylallyl diphosphate biosynthesis (isoprenoid biosynthesis) in Grantiella picta.
